One subsystem of AGORA2 Rikenella microfusus DSM 15922, a genome-scale metabolic model of Rikenella microfusus DSM 15922, version 2.01: 5 reactions and 13 genes.

reaction | equation | compartment | EC | gene rule | PMID
b-galactosidase | H2O + Lactose -> D-Galactose + D-glucose | cytosol | 3.2.1.23 | RIKMI_RS0110850 or RIKMI_RS0106475 or RIKMI_RS0100045 or RIKMI_RS0100805 or RIKMI_RS0110810 or RIKMI_RS0109670 or RIKMI_RS0108355 or RIKMI_RS12810 or lacZ [RIKMI_RS0105230] or RIKMI_RS0111540 or RIKMI_RS0100835 | -
Galactokinase | ATP + D-Galactose -> ADP + D-galactopyranose 1-phosphate + H+ | cytosol | 2.7.1.6 | galK [RIKMI_RS0103850] | -
UDPglucose-Hexose-1-Phosphate Uridylyltransferase | D-galactopyranose 1-phosphate + UDPglucose <-> D-Glucose 1-phosphate + UDP-D-galactose(2-) | cytosol | 2.7.7.12 | - | -
UTP-Glucose-1-Phosphate Uridylyltransferase | D-Glucose 1-phosphate + H+ + UTP <-> Diphosphate + UDPglucose | cytosol | 2.7.7.9 | - | -
UDPglucose 4-Epimerase | UDPglucose <-> UDP-D-galactose(2-) | cytosol | 5.1.3.2 | galE [RIKMI_RS0102300] | -

Genes: galK, RIKMI_RS0110850, RIKMI_RS0106475, RIKMI_RS0100045, RIKMI_RS0100805, RIKMI_RS0110810, RIKMI_RS0109670, RIKMI_RS0108355, RIKMI_RS12810, lacZ, RIKMI_RS0111540, RIKMI_RS0100835, galE

Subsystem: Galactose metabolism